Pathway: Selenocompound metabolism - Streptomyces xiamenensis
KEGG pathway sxi00450
Organism: Streptomyces xiamenensis (Prokaryotes > Bacteria > Actinomycetota > Streptomyces)
Derived from the reference map by orthology, which does not show that the pathway is active here.
Class: Metabolism > Metabolism of other amino acids

Reactions:
* L-Selenocysteine => L-Alanine + Hydrogen selenide. L-Selenocysteine + Reduced acceptor <=> Hydrogen selenide + L-Alanine + Acceptor (R03599, EC 4.4.1.16). Catalysed by cysteine desulfurase / selenocysteine lyase: SXIM_08720.
* Selenate => Adenylyl selenate. ATP + Selenate <=> Diphosphate + Adenylyl selenate (R04929, EC 2.7.7.4). Catalysed by sulfate adenylyltransferase subunit 1: SXIM_46840; sulfate adenylyltransferase subunit 2: SXIM_46850.
* Se-Methyl-L-selenocysteine => Methaneselenol. Se-Methyl-L-selenocysteine + H2O <=> Pyruvate + Ammonia + Methaneselenol (R09366, EC 4.4.1.1). Catalysed by cystathionine gamma-lyase: SXIM_26380.
* L-Selenocysteine => L-Selenocystathionine. O-Phosphorylhomoserine + L-Selenocysteine <=> L-Selenocystathionine + Orthophosphate (R04944, EC 2.5.1.48). Catalysed by cystathionine gamma-synthase: SXIM_35460.
* Selenohomocysteine => L-Selenomethionine. Selenohomocysteine + 5-Methyltetrahydropteroyltri-L-glutamate <=> L-Selenomethionine + Tetrahydropteroyltri-L-glutamate (R09365, EC 2.1.1.13, 2.1.1.14). Catalysed by 5-methyltetrahydrofolate--homocysteine methyltransferase: SXIM_04860; 5-methyltetrahydropteroyltriglutamate--homocysteine methyltransferase: SXIM_49130.
* L-Selenomethionine => Methaneselenol. L-Selenomethionine + H2O <=> Methaneselenol + Ammonia + 2-Oxobutanoate (R04770, EC 4.4.1.1). Catalysed by cystathionine gamma-lyase: SXIM_26380.
* L-Selenomethionine => Selenomethionyl-tRNA(Met). ATP + L-Selenomethionine + tRNA(Met) <=> AMP + Diphosphate + Selenomethionyl-tRNA(Met) (R04773, EC 6.1.1.10). Catalysed by methionyl-tRNA synthetase: SXIM_50550.
* L-Selenocysteine => L-Selenocystathionine. O-Succinyl-L-homoserine + L-Selenocysteine <=> L-Selenocystathionine + Succinate (R04946, EC 2.5.1.48). Catalysed by cystathionine gamma-synthase: SXIM_35460.
* Selenite => Hydrogen selenide. Hydrogen selenide + 3 NADP+ + 3 H2O <=> Selenite + 3 NADPH + 5 H+ (R03596, EC 1.8.1.9). Catalysed by thioredoxin reductase (NADPH): SXIM_26740.
* Methylselenic acid => Methaneselenol. 2 NADPH + 2 H+ + Methylselenic acid <=> 2 NADP+ + 2 H2O + Methaneselenol (R09372, EC 1.8.1.9). Catalysed by thioredoxin reductase (NADPH): SXIM_26740.
